External stimuli response > pathogen > defense mechanisms > systemic acquired resistance (SAR) > pipecolic acid metabolism
Brassica oleracea, MapMan bin assignment (PLAZA 5.0)

Identifier: 26.9.3.1.5
Parent bin: External stimuli response > pathogen > defense mechanisms > systemic acquired resistance (SAR)
Child terms with annotated genes: External stimuli response > pathogen > defense mechanisms > systemic acquired resistance (SAR) > pipecolic acid metabolism > aminotransferase (ALD1) (1); External stimuli response > pathogen > defense mechanisms > systemic acquired resistance (SAR) > pipecolic acid metabolism > cyclodeaminase (SARD4) (1); External stimuli response > pathogen > defense mechanisms > systemic acquired resistance (SAR) > pipecolic acid metabolism > pipecolate N-hydroxylase (FMO1) (2); External stimuli response > pathogen > defense mechanisms > systemic acquired resistance (SAR) > pipecolic acid metabolism > pipecolate oxidase (SOX) (1)

External stimuli response > pathogen > defense mechanisms > systemic acquired resistance (SAR) > pipecolic acid metabolism > aminotransferase (ALD1) (1):
BolC3t17875H

External stimuli response > pathogen > defense mechanisms > systemic acquired resistance (SAR) > pipecolic acid metabolism > cyclodeaminase (SARD4) (1):
- BolC2t08072H

External stimuli response > pathogen > defense mechanisms > systemic acquired resistance (SAR) > pipecolic acid metabolism > pipecolate N-hydroxylase (FMO1) (2):
BolC8t49554H, BolC5t30468H

External stimuli response > pathogen > defense mechanisms > systemic acquired resistance (SAR) > pipecolic acid metabolism > pipecolate oxidase (SOX) (1):
BolC4t26970H
